Organism: Enterobacter genomosp. O. Proteins placed by automatic annotation (unreviewed entries).

Sub-pathway: heme O from protoheme
Step 1 of 1: heme o synthase (EC 2.5.1.141). Genes: cyoE (AWI28_14735, A0A0X4EQN8)
  heme b + (2E,6E)-farnesyl diphosphate + H2O = Fe(II)-heme o + diphosphate [RHEA:28070]

Pathway: heme O biosynthesis (porphyrin-containing compound metabolism) in Enterobacter genomosp. O.
